# Bile secretion - Delphinapterus leucas (beluga whale)
KEGG pathway dle04976
Organism: Delphinapterus leucas (beluga whale) (Eukaryotes > Animals > Mammals > Artiodactyla)
Genes are placed on KEGG's reference pathway by orthology. The organism may not use every step.
Class: Organismal Systems > Digestive system

Bile is a vital secretion, essential for digestion and absorption of fats and fat-soluble vitamins in the small intestine. Moreover, bile is an important route of elimination for excess cholesterol and many waste product, bilirubin, drugs and toxic compounds. Bile secretion depends on the function of membrane transport systems in hepatocytes and cholangiocytes and on the structural and functional integrity of the biliary tree. The hepatocytes generate the so-called primary bile in their canaliculi. Cholangiocytes modify the canalicular bile by secretory and reabsorptive processes as bile passes through the bile ducts. The main solutes in bile are bile acids, which stimulate bile secretion osmotically, as well as facilitate the intestinal absorption of dietary lipids by their detergent properties. Bile acids are also important signalling molecules. Through the activation of nuclear receptors, they regulate their own synthesis and transport rates.

## Interactions and regulation (reference wiring, genes placed by orthology)
  Key: -> activation, -| inhibition, => induced expression, =| repressed expression, --- binding, -+- dissociation, ..> indirect effect, -/- lost interaction, ... state change.
  Cholic acid/Chenodeoxycholate/Taurocholate --- NR1H4
  NR1H4 --- RXRA
  NR1H4 => NR0B2; ABCB11; ABCC2
  NR0B2 =| CYP7A1; SLCO1A2/111176828 [SLCO1B]; SLC10A1
  NR1H4 => ABCB4; the complex of SLC51A + SLC51B
  SCT -> SCTR
  SCTR -> GNAS/111186746 [GNAS]
  GNAS/111186746 [GNAS] -> ADCY1 group (ADCY1, ADCY2, ADCY3, ADCY4, ADCY5, ADCY6, ADCY7, ADCY8, ADCY9)
  ADCY1 group -> 3',5'-Cyclic AMP
  3',5'-Cyclic AMP -> PRKACB/PRKACA
  PRKACB/PRKACA -> CFTR

## Genes
  EPHX1 (111177519): epoxide hydrolase 1 isoform X1 [K01253; EC 3.3.2.9]
  SLCO1A2 (111176829): solute carrier organic anion transporter family member 1A2 [K03460]
  111176828: solute carrier organic anion transporter family member 1B3-like [K05043]
  SLC10A1 (111173018): sodium/bile acid cotransporter [K14341]
  SLC22A7 (111178850): solute carrier family 22 member 7 [K08204]
  SLC22A8 (111184094): solute carrier family 22 member 8 [K08205]
  SLC22A1 (111167637): solute carrier family 22 member 1 isoform X1 [K08198]
  HMGCR (111185263): 3-hydroxy-3-methylglutaryl-Coenzyme A reductase [K00021; EC 1.1.1.34]
  SCARB1 (111187005): scavenger receptor class B member 1 isoform X1 [K13885]
  LDLR (111165995): low-density lipoprotein receptor [K12473]
  NCEH1 (111173945): neutral cholesterol ester hydrolase 1 [K14349; EC 3.1.1.-]
  CYP7A1 (111165853): cytochrome P450 7A1 [K00489; EC 1.14.14.23]
  NR1H4 (111187853): bile acid receptor isoform X1 [K08537]
  RXRA (111177070): retinoic acid receptor RXR-alpha isoform X1 [K08524]
  NR0B2 (111163320): nuclear receptor subfamily 0 group B member 2 [K08563]
  111168146: LOW QUALITY PROTEIN: UDP-glucuronosyltransferase 2B4-like [K00699; EC 2.4.1.17]
  111171956: UDP-glucuronosyltransferase 1-3-like isoform X1 [K00699; EC 2.4.1.17]
  111168149: LOW QUALITY PROTEIN: UDP-glucuronosyltransferase 2A1-like [K00699; EC 2.4.1.17]
  111168126: LOW QUALITY PROTEIN: uncharacterized protein LOC111168126 [K00699; EC 2.4.1.17]
  111180495: LOW QUALITY PROTEIN: bile salt sulfotransferase-like [K11822; EC 2.8.2.14]
  SLC27A5 (111170038): bile acyl-CoA synthetase [K08748; EC 6.2.1.7]
  BAAT (111188015): bile acid-CoA:amino acid N-acyltransferase isoform X1 [K00659; EC 2.3.1.65, 3.1.2.27, 3.1.2.2]
  AQP9 (111177661): aquaporin-9 [K09877]
  AQP8 (111182222): aquaporin-8 isoform X1 [K09869]
  ABCG5 (111174820): LOW QUALITY PROTEIN: ATP-binding cassette sub-family G member 5 [K05683]
  ABCG8 (111174723): ATP-binding cassette sub-family G member 8 [K05684]
  ABCB11 (111172832): bile salt export pump isoform X1 [K05664]
  ABCC2 (111172402): canalicular multispecific organic anion transporter 1 [K05666]
  ABCG2 (111179052): ATP-binding cassette sub-family G member 2 isoform X1 [K05681]
  CA2 (111164950): carbonic anhydrase 2 [K18245; EC 4.2.1.1]
  SLC4A2 (111176796): anion exchange protein 2 [K13855]
  ABCB1 (111182162): ATP-dependent translocase ABCB1 [K05658; EC 7.6.2.2]
  ABCB4 (111182170): phosphatidylcholine translocator ABCB4 isoform X1 [K05659; EC 7.6.2.2]
  SLC9A1 (111163304): sodium/hydrogen exchanger 1 [K05742]
  SLC4A5 (111169133): electrogenic sodium bicarbonate cotransporter 4 [K13857]
  ABCC3 (111166405): LOW QUALITY PROTEIN: canalicular multispecific organic anion transporter 2 [K05667]
  ABCC4 (111176454): multidrug resistance-associated protein 4 isoform X1 [K05673]
  SLC51A (111172164): organic solute transporter subunit alpha [K14360]
  SLC51B (111177899): LOW QUALITY PROTEIN: organic solute transporter subunit beta [K14361]
  KCNN2 (111183549): small conductance calcium-activated potassium channel protein 2 [K04943]
  ATP1A1 (111179983): sodium/potassium-transporting ATPase subunit alpha-1 [K01539; EC 7.2.2.13]
  ATP1A3 (111180802): sodium/potassium-transporting ATPase subunit alpha-3 isoform X1 [K01539; EC 7.2.2.13]
  111166986: sodium/potassium-transporting ATPase subunit alpha-2 isoform X1 [K01539; EC 7.2.2.13]
  ATP1A4 (111166987): LOW QUALITY PROTEIN: sodium/potassium-transporting ATPase subunit alpha-4-like [K01539; EC 7.2.2.13]
  ATP1B1 (111167389): sodium/potassium-transporting ATPase subunit beta-1 [K01540]
  ATP1B4 (111168235): protein ATP1B4 isoform X1 [K01540]
  ATP1B2 (111185833): sodium/potassium-transporting ATPase subunit beta-2 isoform X1 [K01540]
  ATP1B3 (111179257): sodium/potassium-transporting ATPase subunit beta-3 [K01540]
  FXYD2 (111166927): sodium/potassium-transporting ATPase subunit gamma isoform X1 [K01538]
  SCT (111170334): secretin [K05263]
  SCTR (111170394): secretin receptor [K04588]
  GNAS (111186741): guanine nucleotide-binding protein G(s) subunit alpha isoforms XLas isoform X1 [K04632]
  111186746: neuroendocrine secretory protein 55 [K04632]
  ADCY1 (111184534): adenylate cyclase type 1 [K08041; EC 4.6.1.1]
  ADCY2 (111178556): adenylate cyclase type 2 isoform X1 [K08042; EC 4.6.1.1]
  ADCY3 (111175000): adenylate cyclase type 3 isoform X1 [K08043; EC 4.6.1.1]
  ADCY4 (111164225): adenylate cyclase type 4 isoform X1 [K08044; EC 4.6.1.1]
  ADCY5 (111171650): adenylate cyclase type 5 [K08045; EC 4.6.1.1]
  ADCY6 (111174035): adenylate cyclase type 6 isoform X1 [K08046; EC 4.6.1.1]
  ADCY7 (111164991): adenylate cyclase type 7 isoform X1 [K08047; EC 4.6.1.1]
  ADCY8 (111164400): adenylate cyclase type 8 isoform X1 [K08048; EC 4.6.1.1]
  ADCY9 (111185250): adenylate cyclase type 9 [K08049; EC 4.6.1.1]
  PRKACB (111178380): cAMP-dependent protein kinase catalytic subunit beta isoform X1 [K04345; EC 2.7.11.11]
  PRKACA (111166674): cAMP-dependent protein kinase catalytic subunit alpha [K04345; EC 2.7.11.11]
  CFTR (111179250): cystic fibrosis transmembrane conductance regulator [K05031; EC 5.6.1.6]
  SLC4A4 (111187679): electrogenic sodium bicarbonate cotransporter 1 isoform X1 [K13575]
  AQP4 (111181492): aquaporin-4 isoform X1 [K09866]
  AQP1 (111179998): aquaporin-1 [K09864]
  SLC10A2 (111176315): ileal sodium/bile acid cotransporter [K14342]
  SLC5A1 (111162693): sodium/glucose cotransporter 1 isoform X1 [K14158]
  111163014: LOW QUALITY PROTEIN: sodium/glucose cotransporter 1-like [K14158]
  SLC9A3 (111178531): sodium/hydrogen exchanger 3 [K12040]
  SLC2A1 (111175689): solute carrier family 2, facilitated glucose transporter member 1 isoform X1 [K07299]

## Compounds on the reference map, across all species
H2O; CO2; Acetyl-CoA; 2-Oxoglutarate; D-Glucose; Glutathione; H+; Choline; Cholesterol; Potassium cation; HCO3-; Spermidine; L-Carnitine; Urate; Bilirubin; Folate; 3',5'-Cyclic AMP; Prostaglandin E2; Prostaglandin F2alpha; Cholic acid; Cl-; Cortisol; Spermine; Serotonin; Salicylate; Phospholipid; 3',5'-Cyclic GMP; Sodium cation; Carbonic acid; Aspirin; Ouabain; Etoposide; Thyroxine; Pravastatin; Glycocholate; Methotrexate; Acetylcholine; Leukotriene B4; Leukotriene C4; 6-Mercaptopurine; Triiodothyronine; Chenodeoxycholate; Cholesterol ester; Estrone 3-sulfate; 1-Methylnicotinamide; beta-D-Glucuronoside; Taurolithocholate sulfate; Dopamine; Lithocholic acid; Deoxycholic acid; Dehydroepiandrosterone sulfate; Taurocholate; Microcystin LR; Taurochenodeoxycholate; Glycochenodeoxycholate; Estradiol-17beta 3-glucuronide; Penicillin G; Thromboxane B2; Quinine; Tetracycline; Rifampicin; Acetaminophen; Aciclovir; Cefazolin; Ceftizoxime; Digoxin; Fexofenadine; Fluvastatin; Indinavir; Lamivudine; Metformin; Valacyclovir; Valproic acid; Vinblastine; Zalcitabine; Zidovudine; Ritonavir; Paclitaxel; Tetraethylammonium; 5-FU; Levofloxacin; Cerivastatin; Estradiol-17beta 3-sulfate; Phalloidin; Ochratoxin A; Topotecan; Docetaxel anhydrous; Glucuronosyletoposide; Adefovir; 1-Methyl-4-phenylpyridinium; Sulfobromophthalein; BQ 123; Cephaloridine; Saquinavir mesylate; Cholecystokinin-8; Morphine-6-glucuronide; Morphine-3-glucuronide

## Related pathways
  Primary bile acid biosynthesis; Endocytosis; Tight junction; Fat digestion and absorption
